Protein modification > glycosylation > N-linked glycosylation > dolichol-phosphate-linked oligosaccharide precursor assembly > UDP-N-acetylglucosamine-phosphate transferase (ALG7)
Durio zibethinus, MapMan bin assignment (PLAZA 5.0)

Identifier: 18.1.1.4.1
Parent bin: Protein modification > glycosylation > N-linked glycosylation > dolichol-phosphate-linked oligosaccharide precursor assembly

Genes assigned to this bin (2):
- Duzib106G0923
- Duzib128G1723
